Organism: Sequoiadendron giganteum
Source: MapMan bin assignment (PLAZA 5.0)

Genes assigned to this bin (6):
SEGI_19070, SEGI_20197, SEGI_30609, SEGI_33430, SEGI_34611, SEGI_35709

MapMan bin: Vesicle trafficking > post-Golgi trafficking > target membrane fusion > membrane fusion complexes > R-type SNARE longin components > VAMP7-group component
Identifier: 22.3.5.1.5.1
Parent bin: Vesicle trafficking > post-Golgi trafficking > target membrane fusion > membrane fusion complexes > R-type SNARE longin components
